One subsystem of AGORA2 Providencia rettgeri Dmel1, a genome-scale metabolic model of Providencia rettgeri Dmel1, version 2.01: 19 reactions and 18 genes.
Reactions are grouped by the subsystem they have in other AGORA2 strains.

reaction | equation | compartment | EC | gene rule | PMID
1-deoxy-D-xylulose 5-phosphate synthase | Glyceraldehyde 3-phosphate + proton + Pyruvate → Carbon dioxide + 1-deoxy-D-xylulose 5-phosphate | cytoplasm | 4.1.3.37 | 1141663.3.3766.peg | -
1-deoxy-D-xylulose reductoisomerase, reversible | 1-deoxy-D-xylulose 5-phosphate + proton + Nicotinamide adenine dinucleotide phosphate - reduced ⇌ 2-C-methyl-D-erythritol 4-phosphate + Nicotinamide adenine dinucleotide phosphate | cytoplasm | 1.1.1.267 | OOC_RS06460 or WP_004908768.1 | -
2-C-methyl-D-erythritol 4-phosphate cytidylyltransferase | 2-C-methyl-D-erythritol 4-phosphate + CTP + proton → 4-(cytidine 5-diphospho)-2-C-methyl-D-erythritol + Diphosphate | cytoplasm | 2.7.7.60 | OOC_RS16760 or WP_004913881.1 | -
4-(cytidine 5-diphospho)-2-C-methyl-D-erythritol kinase | 4-(cytidine 5-diphospho)-2-C-methyl-D-erythritol + ATP → 2-phospho-4-(cytidine 5-diphospho)-2-C-methyl-D-erythritol + ADP + proton | cytoplasm | 2.7.1.148 | - | -
2-C-methyl-D-erythritol 2,4-cyclodiphosphate synthase | 2-phospho-4-(cytidine 5-diphospho)-2-C-methyl-D-erythritol → 2-C-methyl-D-erythritol 2,4-cyclodiphosphate + CMP | cytoplasm | 4.6.1.12 | OOC_RS16755 or ispF [WP_004260732.1] | -
2C-methyl-D-erythritol 2,4 cyclodiphosphate dehydratase | 2-C-methyl-D-erythritol 2,4-cyclodiphosphate + Nicotinamide adenine dinucleotide - reduced → 1-hydroxy-2-methyl-2-(E)-butenyl 4-diphosphate + Water + Nicotinamide adenine dinucleotide | cytoplasm | 1.17.7.1 | OOC_RS14375 | -
1-hydroxy-2-methyl-2-(E)-butenyl 4-diphosphate reductase (dmpp) | 1-hydroxy-2-methyl-2-(E)-butenyl 4-diphosphate + proton + Nicotinamide adenine dinucleotide - reduced → Dimethylallyl diphosphate + Water + Nicotinamide adenine dinucleotide | cytoplasm | 1.17.1.2 | ispH [WP_004914678.1] or OOC_RS18180 | -
Dimethylallyl-diphosphate:aspulvinone-E dimethylallyltransferase | Aspulvinone E + 2 Dimethylallyl diphosphate ⇌ Aspulvinone H + 2 Diphosphate | cytoplasm | - | OOC_RS19320 | -
4-hydroxy-3-methylbut-2-enyl diphosphate reductase (NADP), reversible | 1-hydroxy-2-methyl-2-(E)-butenyl 4-diphosphate + proton + Nicotinamide adenine dinucleotide phosphate - reduced ⇌ Dimethylallyl diphosphate + Water + Nicotinamide adenine dinucleotide phosphate | cytoplasm | 1.17.1.2 | OOC_RS18180 or ispH [WP_004914678.1] | -
dimethylallyl-diphosphate:leachianone-G 2-dimethylallyltransferase | Dimethylallyl diphosphate + Leachianone G ⇌ Diphosphate + Sophoraflavanone G | cytoplasm | - | OOC_RS03190 or WP_004907399.1 | -
dimethylallyl-diphosphate:naringenin 8-dimethylallyltransferase | Dimethylallyl diphosphate + Naringenin ⇌ Flavaprenin + Diphosphate | cytoplasm | - | OOC_RS02465 or WP_004907041.1 | -
1-hydroxy-2-methyl-2-(E)-butenyl 4-diphosphate reductase (ipdp) | 1-hydroxy-2-methyl-2-(E)-butenyl 4-diphosphate + proton + Nicotinamide adenine dinucleotide - reduced → Water + Isopentenyl diphosphate + Nicotinamide adenine dinucleotide | cytoplasm | 1.17.1.2 | OOC_RS18180 or ispH [WP_004914678.1] | -
geranylgeranyltranstransferase | 2-trans,6-trans,10-trans-geranylgeranyl diphosphate(3-) + Isopentenyl diphosphate → all-trans-Pentaprenyl diphosphate + Diphosphate | cytoplasm | 2.5.1.81 | OOC_RS03395 or ispB [WP_004907459.1] | -
trans-pentaprenyltranstransferase | Isopentenyl diphosphate + all-trans-Pentaprenyl diphosphate → all-trans-Hexaprenyl diphosphate + Diphosphate | cytoplasm | 2.5.1.90 | ispB [WP_004907459.1] or OOC_RS03395 | -
trans-hexaprenyltranstransferase | all-trans-Hexaprenyl diphosphate + Isopentenyl diphosphate → all-trans-Heptaprenyl diphosphate + Diphosphate | cytoplasm | 2.5.1.30 | OOC_RS03395 or ispB [WP_004907459.1] | -
all-trans-Heptaprenyltransferase | all-trans-Heptaprenyl diphosphate + Isopentenyl diphosphate → all-trans-Octaprenyl diphosphate + Diphosphate | cytoplasm | 2.5.1.90 | OOC_RS03395 or ispB [WP_004907459.1] | -
isopentenyl-diphosphateNAD(P)+ oxidoreductase | 1-hydroxy-2-methyl-2-(E)-butenyl 4-diphosphate + proton + Nicotinamide adenine dinucleotide phosphate - reduced → Water + Isopentenyl diphosphate + Nicotinamide adenine dinucleotide phosphate | cytoplasm | 1.17.1.2 | OOC_RS18180 or ispH [WP_004914678.1] | -
S-prenyl-L-cysteine:oxygen oxidoreductase | Water + O2 + Prenyl-L-cysteine → L-cysteine + Hydrogen peroxide + Prenal | cytoplasm | - | msrA [WP_004907437.1] | -
solanesyl-diphosphate:4-hydroxybenzoate nonaprenyltransferase | 4-hydroxybenzoate + all-trans-Nonaprenyl diphosphate; solanesyl diphosphate ⇌ Nonaprenyl-4-hydroxybenzoate + Diphosphate | cytoplasm | - | OOC_RS19320 | -

Genes: OOC_RS19320, ispH, OOC_RS18180, OOC_RS06460, WP_004908768.1, 1141663.3.3766.peg, OOC_RS03395, ispB, OOC_RS03190, WP_004907399.1, OOC_RS14375, OOC_RS16755, ispF, OOC_RS16760, WP_004913881.1, OOC_RS02465, WP_004907041.1, msrA

Subsystem: Terpenoid backbone biosynthesis